A KEGG organism pathway
Organism: Mycolicibacterium senegalense (Prokaryotes > Bacteria > Actinomycetota > Mycolicibacterium)
The steps and any description are KEGG's general ones. This genome's genes are matched to them by orthology.

Reaction sequence 1
1. 5-Phospho-alpha-D-ribose 1-diphosphate <=> 1-(5-Phospho-D-ribosyl)-ATP. 1-(5-Phospho-D-ribosyl)-ATP + Diphosphate <=> ATP + 5-Phospho-alpha-D-ribose 1-diphosphate (R01071, EC 2.4.2.17). Catalysed by ATP phosphoribosyltransferase: hisG (K3U95_15190).
2. 1-(5-Phospho-D-ribosyl)-ATP => Phosphoribosyl-AMP. 1-(5-Phospho-D-ribosyl)-ATP + H2O <=> Phosphoribosyl-AMP + Diphosphate (R04035, EC 3.6.1.31). Catalysed by phosphoribosyl-ATP pyrophosphohydrolase: K3U95_15195.
3. Phosphoribosyl-AMP => 5-(5-Phospho-D-ribosylaminoformimino)-1-(5-phosphoribosyl)-imidazole-4-carboxamide. Phosphoribosyl-AMP + H2O <=> 5-(5-Phospho-D-ribosylaminoformimino)-1-(5-phosphoribosyl)-imidazole-4-carboxamide (R04037, EC 3.5.4.19). Catalysed by phosphoribosyl-AMP cyclohydrolase: hisI (K3U95_12350).
4. 5-(5-Phospho-D-ribosylaminoformimino)-1-(5-phosphoribosyl)-imidazole-4-carboxamide <=> N-(5'-Phospho-D-1'-ribulosylformimino)-5-amino-1-(5''-phospho-D-ribosyl)-4-imidazolecarboxamide (R04640, EC 5.3.1.16). Catalysed by phosphoribosyl isomerase A: priA (K3U95_12335).
5. N-(5'-Phospho-D-1'-ribulosylformimino)-5-amino-1-(5''-phospho-D-ribosyl)-4-imidazolecarboxamide => D-erythro-1-(Imidazol-4-yl)glycerol 3-phosphate. N-(5'-Phospho-D-1'-ribulosylformimino)-5-amino-1-(5''-phospho-D-ribosyl)-4-imidazolecarboxamide + L-Glutamine <=> D-erythro-1-(Imidazol-4-yl)glycerol 3-phosphate + 1-(5'-Phosphoribosyl)-5-amino-4-imidazolecarboxamide + L-Glutamate (R04558, EC 4.3.2.10). Catalysed by imidazole glycerol-phosphate synthase subunit HisF: hisF (K3U95_12345); imidazole glycerol-phosphate synthase subunit HisH: hisH (K3U95_12330).
6. D-erythro-1-(Imidazol-4-yl)glycerol 3-phosphate => 3-(Imidazol-4-yl)-2-oxopropyl phosphate. D-erythro-1-(Imidazol-4-yl)glycerol 3-phosphate <=> 3-(Imidazol-4-yl)-2-oxopropyl phosphate + H2O (R03457, EC 4.2.1.19). Catalysed by imidazoleglycerol-phosphate dehydratase: hisB (K3U95_12325).
7. 3-(Imidazol-4-yl)-2-oxopropyl phosphate <=> L-Histidinol phosphate. L-Histidinol phosphate + 2-Oxoglutarate <=> 3-(Imidazol-4-yl)-2-oxopropyl phosphate + L-Glutamate (R03243, EC 2.6.1.9). Catalysed by histidinol-phosphate aminotransferase: K3U95_12320, cobC (K3U95_15840), hisC (K3U95_27295), K3U95_06540.
8. L-Histidinol phosphate => L-Histidinol. L-Histidinol phosphate + H2O <=> L-Histidinol + Orthophosphate (R03013, EC 3.1.3.15). Catalysed by histidinol-phosphatase: hisN (K3U95_19670).
9. L-Histidinol => L-Histidinal. L-Histidinol + NAD+ <=> L-Histidinal + NADH + H+ (R03012, EC 1.1.1.23). Catalysed by histidinol dehydrogenase: hisD (K3U95_12315).
10. L-Histidinal => L-Histidine. L-Histidinal + H2O + NAD+ <=> L-Histidine + NADH + H+ (R01163, EC 1.1.1.23). Catalysed by histidinol dehydrogenase: hisD.

Reaction sequence 2
1. L-Glutamate + L-Cysteine => gamma-L-Glutamyl-L-cysteine. ATP + L-Glutamate + L-Cysteine <=> ADP + Orthophosphate + gamma-L-Glutamyl-L-cysteine (R00894, EC 6.3.2.2). Catalysed by glutamate---cysteine ligase: egtA (K3U95_26785).
2. New starting compound: L-Histidine => Hercynine. L-Histidine + 3 S-Adenosyl-L-methionine + H+ <=> Hercynine + 3 S-Adenosyl-L-homocysteine (R01169, EC 2.1.1.44). Catalysed by L-histidine Nalpha-methyltransferase: egtD (K3U95_26770).
3. gamma-L-Glutamyl-L-cysteine + Hercynine => gamma-L-Glutamyl-S-(hercyn-2-yl)-L-cysteine S-oxide. Hercynine + gamma-L-Glutamyl-L-cysteine + Oxygen <=> gamma-L-Glutamyl-S-(hercyn-2-yl)-L-cysteine S-oxide + H2O (R11013, EC 1.14.99.50). Catalysed by gamma-glutamyl hercynylcysteine S-oxide synthase: egtB (K3U95_26780).
4. gamma-L-Glutamyl-S-(hercyn-2-yl)-L-cysteine S-oxide => S-(Hercyn-2-yl)-L-cysteine S-oxide. gamma-L-Glutamyl-S-(hercyn-2-yl)-L-cysteine S-oxide + H2O <=> S-(Hercyn-2-yl)-L-cysteine S-oxide + L-Glutamate (R11021, EC 3.5.1.118). Catalysed by gamma-glutamyl hercynylcysteine S-oxide hydrolase: egtC (K3U95_26775).
5. S-(Hercyn-2-yl)-L-cysteine S-oxide => Ergothioneine. S-(Hercyn-2-yl)-L-cysteine S-oxide + Reduced acceptor <=> Ergothioneine + Pyruvate + Ammonia + Acceptor (R11023, EC 4.4.1.36). Catalysed by hercynylcysteine S-oxide lyase: egtE (K3U95_26765).

Further reactions
- Imidazole-4-acetaldehyde => Imidazole-4-acetate. Imidazole-4-acetaldehyde + NAD+ + H2O <=> Imidazole-4-acetate + NADH + H+ (R04065, EC 1.2.1.3). Catalysed by aldehyde dehydrogenase (NAD+): K3U95_09405, K3U95_09455, K3U95_11000, K3U95_11480, K3U95_17805, K3U95_19065, K3U95_24715, K3U95_01350, K3U95_01425.
- N-Methylhistamine => Methylimidazole acetaldehyde. N-Methylhistamine + H2O + Oxygen <=> Methylimidazole acetaldehyde + Ammonia + Hydrogen peroxide (R04674, EC 1.4.3.4). Catalysed by monoamine oxidase: K3U95_13005, K3U95_14325, K3U95_19890.

This pathway is Histidine metabolism - Mycolicibacterium senegalense.
KEGG pathway msen00340
Class: Metabolism > Amino acid metabolism

Modules complete in this genome
- Histidine biosynthesis, PRPP => histidine (M00026)
- Ergothioneine biosynthesis, bacteria, histidine => ergothioneine (M01062)
